AGORA2 Klebsiella pneumoniae ERR2221368: Arginine and proline metabolism
Organism: Klebsiella pneumoniae ERR2221368
37 reactions and 46 genes.
Reactions are grouped by the subsystem they have in other AGORA2 strains.

- 5-Deoxyadenosine + H2O => 5-deoxyribose + Adenine in the cytoplasm. 5-deoxyadenosine nuclosidase, no gene assigned.
- N-acetyl-L-glutamate(2-) + ATP => N-acetyl-L-gamma-glutamyl phosphate(3-) + ADP in the cytoplasm. acetylglutamate kinase (EC 2.7.2.8), encoded by ERR2221368.contigs.RAST.CDS.246.
- trans-Aconitate + S-Adenosyl-L-methionine => E-3-carboxy-2-pentenedioate 6-methyl ester + S-Adenosyl-L-homocysteine in the cytoplasm. Trans-aconitate methyltransferase (EC 2.1.1.144), encoded by ERR2221368.contigs.RAST.CDS.5015.
- N(2)-acetyl-L-ornithine + 2-Oxoglutarate <=> 2-acetamido-5-oxopentanoate + L-glutamate in the cytoplasm. acetylornithine transaminase (EC 2.6.1.11), encoded by ERR2221368.contigs.RAST.CDS.2342.
- ATP + L-glutamate => ADP + L-Glutamate 5-phosphate in the cytoplasm. glutamate 5-kinase (EC 2.7.2.11), encoded by ERR2221368.contigs.RAST.CDS.1858.
- L-Glutamate 5-phosphate + H+ + NADPH <=> L-Glutamate 5-semialdehyde + NADP+ + phosphate in the cytoplasm. Glutamate-5-semialdehyde dehydrogenase, reversible (EC 1.2.1.41), encoded by ERR2221368.contigs.RAST.CDS.1859.
- S-Adenosyl-L-methionine + H+ => S-Adenosylmethioninamine + CO2 in the cytoplasm. Adenosylmethionine Decarboxylase (EC 4.1.1.50), encoded by ERR2221368.contigs.RAST.CDS.2793.
- Allophanate + H2O + 3 H+ => 2 CO2 + 2 Ammonium in the cytoplasm. allophanate hydrolase (EC 3.5.1.54), encoded by ERR2221368.contigs.RAST.CDS.1950 and ERR2221368.contigs.RAST.CDS.1951.
- 4-Guanidinobutanamide + H2O => 4-Guanidinobutanoate + Ammonium in the cytoplasm. amidase (EC 3.5.1.4), encoded by ERR2221368.contigs.RAST.CDS.1909 or ERR2221368.contigs.RAST.CDS.2009.
- H2O + 2-Phenylacetamide => Ammonium + phenylacetate in the cytoplasm. amidase (EC 3.5.1.4), encoded by ERR2221368.contigs.RAST.CDS.2009 or ERR2221368.contigs.RAST.CDS.1909.
- Acetamide + H2O => Acetate + Ammonium in the cytoplasm. amidase (EC 3.5.1.4), encoded by ERR2221368.contigs.RAST.CDS.2009 or ERR2221368.contigs.RAST.CDS.1909.
- Acrylamide + H2O => acrylate + Ammonium in the cytoplasm. amidase (EC 3.5.1.4), encoded by ERR2221368.contigs.RAST.CDS.2009 or ERR2221368.contigs.RAST.CDS.1909.
- L-arginine + H+ => agmatinium(2+) + CO2 in the cytoplasm. arginine decarboxylase (EC 4.1.1.19), encoded by ERR2221368.contigs.RAST.CDS.2113.
- agmatinium(2+) + H2O => Putrescine + Urea in the cytoplasm. agmatinase (EC 3.5.3.11), encoded by ERR2221368.contigs.RAST.CDS.2112.
- 2-Oxoglutarate + Putrescine => 4-Aminobutanal + L-glutamate in the cytoplasm. Putrescine Transaminase (EC 2.6.1.29), encoded by ERR2221368.contigs.RAST.CDS.876.
- H2O + 2 H+ + Urea => CO2 + 2 Ammonium in the cytoplasm. urease (EC 3.5.1.5), encoded by (ERR2221368.contigs.RAST.CDS.822 and ERR2221368.contigs.RAST.CDS.821 and ERR2221368.contigs.RAST.CDS.820) or (ERR2221368.contigs.RAST.CDS.824 and ERR2221368.contigs.RAST.CDS.819 and ERR2221368.contigs.RAST.CDS.825 and ERR2221368.contigs.RAST.CDS.823).
- L-arginine + Succinyl-CoA => CoA + H+ + N2-Succinyl-L-arginine in the cytoplasm. Arginine succinyltransferase (EC 2.3.1.109), encoded by ERR2221368.contigs.RAST.CDS.499 or ERR2221368.contigs.RAST.CDS.1475.
- 2 H2O + 2 H+ + N2-Succinyl-L-arginine => CO2 + 2 Ammonium + N2-Succinyl-L-ornithine in the cytoplasm. Succinylarginine dihydrolase (EC 2.6.1.69), encoded by ERR2221368.contigs.RAST.CDS.1473 or ERR2221368.contigs.RAST.CDS.501.
- 2-Oxoglutarate + N2-Succinyl-L-ornithine => L-glutamate + N2-Succinyl-L-glutamate 5-semialdehyde in the cytoplasm. Succinylornithine transaminase (EC 2.6.1.81), encoded by ERR2221368.contigs.RAST.CDS.1476 or ERR2221368.contigs.RAST.CDS.498.
- H2O + NAD+ + N2-Succinyl-L-glutamate 5-semialdehyde => 2 H+ + NADH + N2-Succinyl-L-glutamate in the cytoplasm. Succinylglutamic semialdehyde dehydrogenase (EC 1.2.1.71), encoded by ERR2221368.contigs.RAST.CDS.500 or ERR2221368.contigs.RAST.CDS.1474.
- H2O + N2-Succinyl-L-glutamate => L-glutamate + Succinate in the cytoplasm. Succinylglutamate desuccinylase (EC 3.5.1.96), encoded by ERR2221368.contigs.RAST.CDS.1472 or ERR2221368.contigs.RAST.CDS.502.
- 2-Oxoglutarate + erythro-4-hydroxy-L-glutamate(1-) => 4-hydroxy-2-oxoglutarate(2-) + L-glutamate in the cytoplasm. L-Erythro-4-Hydroxyglutamate:2-Oxoglutarate Aminotransferase (EC 2.6.1.1), encoded by ERR2221368.contigs.RAST.CDS.3824 or ERR2221368.contigs.RAST.CDS.2671 or ERR2221368.contigs.RAST.CDS.2670 or ERR2221368.contigs.RAST.CDS.1312 or ERR2221368.contigs.RAST.CDS.1691.
- 4-hydroxy-2-oxoglutarate(2-) <=> glyoxylate + Pyruvate in the cytoplasm. 2-dehydro-3-deoxy-phosphogluconate aldolase (EC 4.1.2.14), encoded by (ERR2221368.contigs.RAST.CDS.1118 or ERR2221368.contigs.RAST.CDS.4274) and ERR2221368.contigs.RAST.CDS.4274.
- gamma-glutamyl-gamma-butyraldehyde + H2O + NADP+ <=> gamma-glutamyl-gamma aminobutyric acid + 2 H+ + NADPH in the cytoplasm. gamma-glutamyl-gamma aminobutyric acid dehydrogenase (EC 1.2.1.-), encoded by ERR2221368.contigs.RAST.CDS.3771.
- gamma-glutamyl-gamma-butyraldehyde + H2O + NAD+ <=> gamma-glutamyl-gamma aminobutyric acid + 2 H+ + NADH in the cytoplasm. Gamma-glutamyl-gamma aminobutyric acid dehydrogenase, NAD (EC 1.2.1.-), encoded by ERR2221368.contigs.RAST.CDS.3771.
- 5-Methylthioadenosine + H2O => 5-Methylthio-D-ribose + Adenine in the cytoplasm. methylthioadenosine nucleosidase (EC 3.2.2.16), encoded by ERR2221368.contigs.RAST.CDS.2739 and ERR2221368.contigs.RAST.CDS.2739.
- 5-Methylthio-D-ribose + ATP => 5-Methylthio-5-deoxy-D-ribose 1-phosphate + ADP + H+ in the cytoplasm. 5-methylthioribose kinase (EC 2.7.1.100), encoded by ERR2221368.contigs.RAST.CDS.2043.
- 5-Methylthio-5-deoxy-D-ribose 1-phosphate <=> 5-Methylthio-5-deoxy-D-ribulose 1-phosphate in the cytoplasm. 5-Methylthioribose-1-Phosphate Isomerase (EC 5.3.1.23), encoded by ERR2221368.contigs.RAST.CDS.2042.
- 5-Methylthio-5-deoxy-D-ribulose 1-phosphate => 2,3-diketo-5-methylthio-1-phosphopentane + H2O in the cytoplasm. 5-Methylthio-5-Deoxy-D-Ribulose 1-Phosphate Dehydratase (EC 4.2.1.109), encoded by ERR2221368.contigs.RAST.CDS.2034.
- NADP+ + L-proline <=> 1-Pyrroline-5-carboxylate + 2 H+ + NADPH in the cytoplasm. L-ProlineNADP+ 5-oxidoreductase (EC 1.5.1.2), encoded by ERR2221368.contigs.RAST.CDS.1805.
- NAD+ + L-proline => 1-Pyrroline-5-carboxylate + 2 H+ + NADH in the cytoplasm. L-ProlineNAD+ 5-Oxidoreductase (EC 1.5.1.2, 1.5.99.8), encoded by ERR2221368.contigs.RAST.CDS.1805.
- FAD + L-proline => 1-Pyrroline-5-carboxylate + FADH2 + H+ in the cytoplasm. Proline Dehydrogenase (EC 1.5.-.-, 1.5.99.8), encoded by ERR2221368.contigs.RAST.CDS.3747.
- trans-4-hydroxy-L-proline + FAD <=> L-1-Pyrroline-3-hydroxy-5-carboxylate + FADH2 + H+ in the cytoplasm. Proline dehydrogenase (trans-4-Hydroxy-L-proline) (EC 1.5.99.8), encoded by ERR2221368.contigs.RAST.CDS.3747.
- Glutathionylspermidine + H2O => Reduced glutathione + Spermidine in the cytoplasm. Glutathionylspermidine amidase (EC 3.5.1.78), encoded by ERR2221368.contigs.RAST.CDS.768.
- ATP + Reduced glutathione + Spermidine => ADP + Glutathionylspermidine + H+ + phosphate in the cytoplasm. Glutathionylspermidine synthetase (EC 6.3.1.8), encoded by ERR2221368.contigs.RAST.CDS.768.
- Acetyl-CoA + Spermidine => N(1)-acetylspermidinium(2+) + CoA + H+ in the cytoplasm. Spermidine acetyltransferase (EC 2.3.1.57), encoded by ERR2221368.contigs.RAST.CDS.5095.
- Acetyl-CoA + Spermidine => CoA + H+ + N(8)-acetylspermidinium(2+) in the cytoplasm. Spermidine acetyltransferase (N8) (EC 2.3.1.57, 2.6.1.29), encoded by ERR2221368.contigs.RAST.CDS.5095.

Genes: ERR2221368.contigs.RAST.CDS.246, ERR2221368.contigs.RAST.CDS.5015, ERR2221368.contigs.RAST.CDS.2342, ERR2221368.contigs.RAST.CDS.2793, ERR2221368.contigs.RAST.CDS.2112, ERR2221368.contigs.RAST.CDS.1950, ERR2221368.contigs.RAST.CDS.1951, ERR2221368.contigs.RAST.CDS.1909, ERR2221368.contigs.RAST.CDS.2009, ERR2221368.contigs.RAST.CDS.2113, ERR2221368.contigs.RAST.CDS.499, ERR2221368.contigs.RAST.CDS.1475, ERR2221368.contigs.RAST.CDS.1118, ERR2221368.contigs.RAST.CDS.4274, ERR2221368.contigs.RAST.CDS.3824, ERR2221368.contigs.RAST.CDS.2671, ERR2221368.contigs.RAST.CDS.2670, ERR2221368.contigs.RAST.CDS.1312, ERR2221368.contigs.RAST.CDS.1691, ERR2221368.contigs.RAST.CDS.1859, ERR2221368.contigs.RAST.CDS.3771, ERR2221368.contigs.RAST.CDS.1858, ERR2221368.contigs.RAST.CDS.768, ERR2221368.contigs.RAST.CDS.2034, ERR2221368.contigs.RAST.CDS.2739, ERR2221368.contigs.RAST.CDS.2042, ERR2221368.contigs.RAST.CDS.2043, ERR2221368.contigs.RAST.CDS.1805, ERR2221368.contigs.RAST.CDS.3747, ERR2221368.contigs.RAST.CDS.876, ERR2221368.contigs.RAST.CDS.1473, ERR2221368.contigs.RAST.CDS.501, ERR2221368.contigs.RAST.CDS.1472, ERR2221368.contigs.RAST.CDS.502, ERR2221368.contigs.RAST.CDS.500, ERR2221368.contigs.RAST.CDS.1474, ERR2221368.contigs.RAST.CDS.1476, ERR2221368.contigs.RAST.CDS.498, ERR2221368.contigs.RAST.CDS.5095, ERR2221368.contigs.RAST.CDS.822, ERR2221368.contigs.RAST.CDS.821, ERR2221368.contigs.RAST.CDS.820, ERR2221368.contigs.RAST.CDS.824, ERR2221368.contigs.RAST.CDS.819, ERR2221368.contigs.RAST.CDS.825, ERR2221368.contigs.RAST.CDS.823